# 12 > 2 > 5 > 2 > 2

Organism: Solanum tuberosum
Source: MapMan bin assignment (Mercator4 v7, UniTato)

Genes assigned to this bin (1):
- Soltu.DM.08G023930

Identifier: 12.2.5.2.2
Parent bin: Cell division > cell cycle organisation > sister chromatid separation > cohesin loading
